EMBL GEMs Microbulbifer donghaiensis CGMCC 1 7063: Propanoate metabolism
Organism: Microbulbifer donghaiensis CGMCC 1 7063
3 reactions and 6 genes.
The model file names no subsystems; reactions are grouped by the subsystem or pathway that their identifiers have in BiGG, VMH, KEGG or MetaCyc, so a group may be only a fragment of its pathway.

reaction | equation | compartment | EC | gene rule | PMID
Acetyl-CoA synthase (propionate) | ATP + CoA + Propionate (n-C3:0) → AMP + Propanoyl-CoA + Diphosphate | cytosol | 6.2.1.17 | WP_073274228.1 or WP_073277225.1 | -
Propionyl-CoA carboxylase | ATP + Bicarbonate + Propanoyl-CoA → ADP + H+ + (S)-Methylmalonyl-CoA + Phosphate | cytosol | 6.4.1.3 | WP_073271068.1 and WP_073271779.1 | -
(S)-Methylmalonate semialdehyde:NAD+ oxidoreductase (CoA-propanoylating) | CoA + NAD+ + (S)-Methylmalonate semialdehyde → CO2 + NADH + Propanoyl-CoA | cytosol | 1.2.1.27 | WP_073276324.1 or WP_073277300.1 | -

Genes: WP_073274228.1, WP_073277225.1, WP_073276324.1, WP_073277300.1, WP_073271068.1, WP_073271779.1